CMP-3-deoxy-D-manno-octulosonate biosynthesis in Leeia aquatica

Class: Nucleotide-sugar biosynthesis. Proteins placed by automatic annotation (unreviewed entries).

Sub-pathway: CMP-3-deoxy-D-manno-octulosonate from 3-deoxy-D-manno-octulosonate and CTP
Step 1 of 1: 3-deoxy-manno-octulosonate cytidylyltransferase (EC 2.7.7.38). Genes: kdsB (HF682_14550, A0A847S8S0)
  3-deoxy-alpha-D-manno-oct-2-ulosonate + CTP = CMP-3-deoxy-beta-D-manno-octulosonate + diphosphate [RHEA:23448]
